Pathway: Sulfur metabolism - Flavobacterium azooxidireducens
KEGG pathway faz00920
Organism: Flavobacterium azooxidireducens (Prokaryotes > Bacteria > Bacteroidota > Flavobacterium)
Genes are placed on KEGG's reference pathway by orthology. The organism may not use every step.
Class: Metabolism > Energy metabolism

## Reactions
  3'-Phosphoadenylyl sulfate => Adenylyl sulfate. 3'-Phosphoadenylyl sulfate + H2O <=> Adenylyl sulfate + Orthophosphate (R00508, EC 3.1.3.7). Catalysed by bifunctional oligoribonuclease and PAP phosphatase NrnA: M0M57_00770.
  Hydrogen sulfide => Polysulfide. n Hydrogen sulfide + n Quinone <=> Polysulfide + n Hydroquinone (R10152, EC 1.8.5.4). Catalysed by sulfide:quinone oxidoreductase: M0M57_12030.
